# Porphyrin metabolism - Microcella daejeonensis
KEGG pathway mdb00860
Organism: Microcella daejeonensis (Prokaryotes > Bacteria > Actinomycetota > Microcella)
Genes are placed on KEGG's reference pathway by orthology. The organism may not use every step.
Class: Metabolism > Metabolism of cofactors and vitamins

[Heme biosynthesis, plants and bacteria, glutamate => heme (module M00121, partly present)]
1. L-Glutamate => L-Glutamyl-tRNA(Glu). tRNA(Glu) + L-Glutamate + ATP <=> L-Glutamyl-tRNA(Glu) + Diphosphate + AMP (R05578, EC 6.1.1.17). Catalysed by glutamyl-tRNA synthetase: gltX (OVN18_01690).
2. L-Glutamyl-tRNA(Glu) => (S)-4-Amino-5-oxopentanoate. L-Glutamyl-tRNA(Glu) + NADPH + H+ <=> (S)-4-Amino-5-oxopentanoate + tRNA(Glu) + NADP+ (R04109, EC 1.2.1.70). Catalysed by glutamyl-tRNA reductase: OVN18_05150.
3. (S)-4-Amino-5-oxopentanoate => 5-Aminolevulinate. 5-Aminolevulinate <=> (S)-4-Amino-5-oxopentanoate (R02272, EC 5.4.3.8). Catalysed by glutamate-1-semialdehyde 2,1-aminomutase: OVN18_05185, OVN18_08120.
4. 5-Aminolevulinate => Porphobilinogen. 2 5-Aminolevulinate <=> Porphobilinogen + 2 H2O (R00036, EC 4.2.1.24). Catalysed by porphobilinogen synthase: hemB (OVN18_05180).
5. Porphobilinogen => Hydroxymethylbilane. 4 Porphobilinogen + H2O <=> Hydroxymethylbilane + 4 Ammonia (R00084, EC 2.5.1.61). Catalysed by hydroxymethylbilane synthase: hemC (OVN18_05175).
6. Hydroxymethylbilane => Uroporphyrinogen III. Reaction R03165. No gene is listed for this step.
7. Uroporphyrinogen III => Coproporphyrinogen III. Uroporphyrinogen III <=> Coproporphyrinogen III + 4 CO2 (R03197, EC 4.1.1.37). Catalysed by uroporphyrinogen decarboxylase: hemE (OVN18_05155).
8. Coproporphyrinogen III => Protoporphyrinogen IX. Reaction R03220 or R06895. No gene is listed for this step.
9. Protoporphyrinogen IX => Protoporphyrin. Protoporphyrinogen IX + 3 Oxygen <=> Protoporphyrin + 3 Hydrogen peroxide (R03222, EC 1.3.3.4). Catalysed by protoporphyrinogen/coproporphyrinogen III oxidase: OVN18_05160.
10. Protoporphyrin => Heme. Protoporphyrin + Fe2+ <=> Heme + 2 H+ (R00310, EC 4.98.1.1). Catalysed by protoporphyrin/coproporphyrin ferrochelatase: OVN18_05170.

[Heme biosynthesis, bacteria, glutamyl-tRNA => coproporphyrin III => heme (module M00926, partly present)]
1. L-Glutamyl-tRNA(Glu) => (S)-4-Amino-5-oxopentanoate. Reaction R04109 (OVN18_05150), as in step 2 of module M00121.
2. (S)-4-Amino-5-oxopentanoate => 5-Aminolevulinate. Reaction R02272 (OVN18_05185, OVN18_08120), as in step 3 of module M00121.
3. 5-Aminolevulinate => Porphobilinogen. Reaction R00036 (hemB), as in step 4 of module M00121.
4. Porphobilinogen => Hydroxymethylbilane. Reaction R00084 (hemC), as in step 5 of module M00121.
5. Hydroxymethylbilane => Uroporphyrinogen III. Reaction R03165. No gene is listed for this step.
6. Uroporphyrinogen III => Coproporphyrinogen III. Reaction R03197 (hemE), as in step 7 of module M00121.
7. Coproporphyrinogen III => Coproporphyrin III. Coproporphyrinogen III + 3 Oxygen <=> Coproporphyrin III + 3 Hydrogen peroxide (R04178, EC 1.3.3.15). Catalysed by protoporphyrinogen/coproporphyrinogen III oxidase: OVN18_05160.
8. Coproporphyrin III => Fe-coproporphyrin III. Fe-coproporphyrin III + 2 H+ <=> Coproporphyrin III + Fe2+ (R11329, EC 4.99.1.9). Catalysed by protoporphyrin/coproporphyrin ferrochelatase: OVN18_05170.
9. Fe-coproporphyrin III => Heme. Reaction R11522. No gene is listed for this step.

[Further reactions]
- Uroporphyrinogen I => Coproporphyrinogen I. Uroporphyrinogen I <=> Coproporphyrinogen I + 4 CO2 (R04972, EC 4.1.1.37). Catalysed by uroporphyrinogen decarboxylase: hemE.
- Biliverdin => Bilirubin. Bilirubin + Oxidised coenzyme F420-(gamma-Glu)n <=> Biliverdin + Reduced coenzyme F420-(gamma-Glu)n (R12481, EC 1.3.98.-). Catalysed by F420H(2)-dependent biliverdin reductase: OVN18_08080.
- Heme => Heme O. Heme + H2O + trans,trans-Farnesyl diphosphate <=> Heme O + Diphosphate (R07411, EC 2.5.1.141). Catalysed by heme o synthase: OVN18_12020.
- Heme O => Heme A. Heme O + H2O + 2 Acceptor <=> Heme A + 2 Reduced acceptor (R07412, EC 1.17.99.9). Catalysed by heme a synthase: OVN18_12025.
